# Polyketide sugar unit biosynthesis - Neisseria sicca
KEGG pathway nsc00523
Organism: Neisseria sicca (Prokaryotes > Bacteria > Betaproteobacteria > Neisseria)
Derived from the reference map by orthology, which does not show that the pathway is active here.
Class: Metabolism > Metabolism of terpenoids and polyketides

dTDP-L-Rha biosynthesis, Glc-1P => dTDP-L-Rha (module M00793, complete in this genome):
Step 1: D-Glucose 1-phosphate => dTDP-glucose. dTTP + D-Glucose 1-phosphate <=> Diphosphate + dTDP-glucose (R02328, EC 2.7.7.24). Catalysed by glucose-1-phosphate thymidylyltransferase: rfbA (J7445_11860).
Step 2: dTDP-glucose => dTDP-4-oxo-6-deoxy-D-glucose. dTDP-glucose <=> dTDP-4-oxo-6-deoxy-D-glucose + H2O (R06513, EC 4.2.1.46). Catalysed by dTDP-glucose 4,6-dehydratase: rffG (J7445_11870).
Step 3: dTDP-4-oxo-6-deoxy-D-glucose <=> dTDP-4-dehydro-beta-L-rhamnose (R06514, EC 5.1.3.13). Catalysed by dTDP-4-dehydrorhamnose 3,5-epimerase: rfbC (J7445_01510).
Step 4: dTDP-4-dehydro-beta-L-rhamnose => dTDP-L-rhamnose. dTDP-L-rhamnose + NADP+ <=> dTDP-4-dehydro-beta-L-rhamnose + NADPH + H+ (R02777, EC 1.1.1.133). Catalysed by dTDP-4-dehydrorhamnose reductase: rfbD (J7445_02525).

Compounds on the reference map, across all species:
D-Glucose 1-phosphate; dTDP-4-dehydro-beta-L-rhamnose; dTDP-glucose; dTDP-6-deoxy-beta-L-talose; dTDP-L-rhamnose; dTDP-4-amino-4,6-dideoxy-D-glucose; dTDP-D-glucuronate; dTDP-3,4-dioxo-2,6-dideoxy-D-glucose; dTDP-D-fucose; dTDP-4-dimethylamino-4,6-dideoxy-5-C-methyl-D-allose; dTDP-4-oxo-5-C-methyl-L-rhamnose; dTDP-4-amino-4,6-dideoxy-5-C-methyl-D-allose; dTDP-4-oxo-6-deoxy-D-glucose; dTDP-3-oxo-6-deoxy-D-glucose; dTDP-3-oxo-4,6-dideoxy-D-glucose; dTDP-3-amino-3,4,6-trideoxy-D-glucose; dTDP-D-desosamine; dTDP-6-deoxy-D-allose; dTDP-3-methyl-4-oxo-2,6-dideoxy-L-allose; dTDP-L-mycarose; Maltol; dTDP-L-megosamine; dTDP-L-olivose; dTDP-L-oleandrose; dTDP-4-oxo-2,6-dideoxy-D-glucose; dTDP-3-amino-3,6-dideoxy-D-glucose; dTDP-4-oxo-6-deoxy-D-allose; dTDP-4-oxo-2,6-dideoxy-L-mannose; dTDP-4-oxo-2,6-dideoxy-D-allose; dTDP-D-mycaminose; dTDP-3-amino-2,3,6-trideoxy-4-keto-D-glucose; dTDP-5-dimethyl-L-lyxose; dTDP-3-oxo-2,6-dideoxy-D-glucose; dTDP-2,6-dideoxy-D-kanosamine; dTDP-D-angolosamine; dTDP-4-oxo-2,3,6-trideoxy-D-glucose; dTDP-4-amino-2,3,4,6-tetradeoxy-D-glucose; dTDP-D-forosamine; dTDP-3-methyl-4-oxo-2,6-dideoxy-D-glucose; dTDP-3-amino-3,6-dideoxy-alpha-D-galactopyranose; dTDP-3-dimethylamino-3,6-dideoxy-alpha-D-galactopyranose; dTDP-3-dehydro-6-deoxy-alpha-D-galactopyranose; dTDP-3-acetamido-3,6-dideoxy-alpha-D-galactopyranose; dTDP-alpha-D-fucofuranose; dTDP-3-O-methyl-4-oxo-2,6-dideoxy-L-mannose; dTDP-3-N,N-dimethylamino-2,3,6-trideoxy-4-keto-D-glucose; dTDP-3-N,N-dimethylamino-4-oxo-2,3,6-trideoxy-L-allose; dTDP-4-hydroxyamino-4,6-dideoxy-alpha-D-glucose; dTDP-4-deoxy-4-thio-alpha-D-digitoxose; dTDP-3-O-methyl-beta-L-rhamnose; dTDP-4-oxo-alpha-D-xylose; dTDP-4-oxo-2-deoxy-alpha-D-pentos-2-ene; dTDP-4-oxo-2-deoxy-beta-L-xylose; dTDP-4-amino-2,4-dideoxy-beta-L-xylose; dTDP-4-methylamino-2,4-dideoxy-beta-L-xylose; dTDP-4-ethylamino-3-O-methyl-2,4-dideoxy-L-threo-pentopyranose; dTDP-3-methyl-4-oxo-alpha-D-ribopyranose; dTDP-madurosamine

Modules complete in this genome:
dTDP-L-Rha biosynthesis, Glc-1P => dTDP-L-Rha (M00793)

Related pathways:
Novobiocin biosynthesis; Amino sugar and nucleotide sugar metabolism; Streptomycin biosynthesis
